NAD(+) biosynthesis in Paenibacillus elgii

Class: Cofactor biosynthesis. Proteins placed by automatic annotation (unreviewed entries).

Sub-pathway: iminoaspartate from L-aspartate (oxidase route)
Step 1 of 1: L-aspartate oxidase (EC 1.4.3.16). Genes: AV654_31965 (A0A165Q3M3)
  L-aspartate + O2 = iminosuccinate + H2O2 [RHEA:25876]

Sub-pathway: nicotinate D-ribonucleotide from nicotinate
Step 1 of 1: nicotinate phosphoribosyltransferase (EC 6.3.4.21). Genes: AV654_09035 (A0A161U8L5)
  5-phospho-alpha-D-ribose 1-diphosphate + nicotinate + ATP + H2O = nicotinate beta-D-ribonucleotide + ADP + phosphate + diphosphate [RHEA:36163]

Sub-pathway: quinolinate from iminoaspartate
Step 1 of 1: quinolinate synthase (EC 2.5.1.72). Genes: nadA (AV654_31960, A0A163UMQ4)
  iminosuccinate + dihydroxyacetone phosphate = quinolinate + phosphate + 2 H2O + H(+) [RHEA:25888]

Sub-pathway: nicotinate D-ribonucleotide from quinolinate
Step 1 of 1: nicotinate-nucleotide diphosphorylase (carboxylating) (EC 2.4.2.19). Genes: AV654_31970 (A0A165Q3R7)
  nicotinate beta-D-ribonucleotide + CO2 + diphosphate = quinolinate + 5-phospho-alpha-D-ribose 1-diphosphate + 2 H(+) [RHEA:12733]

Sub-pathway: deamido-NAD(+) from nicotinate D-ribonucleotide
Step 1 of 1: nicotinate-nucleotide adenylyltransferase (EC 2.7.7.18). Genes: nadD (AV654_26255, A0A165QMJ6)
  nicotinate beta-D-ribonucleotide + ATP + H(+) = deamido-NAD(+) + diphosphate [RHEA:22860]

Sub-pathway: NAD(+) from deamido-NAD(+) (ammonia route)
Step 1 of 1: NAD(+) synthase (EC 6.3.1.5). Genes: nadE (AV654_03240, A0A163VDN4)
  deamido-NAD(+) + NH4(+) + ATP = AMP + diphosphate + NAD(+) + H(+) [RHEA:21188]
